Pentose phosphate pathway in Todus mexicanus

Class: Carbohydrate degradation. Proteins placed by automatic annotation (unreviewed entries).

Sub-pathway: D-glyceraldehyde 3-phosphate and beta-D-fructose 6-phosphate from D-ribose 5-phosphate and D-xylulose 5-phosphate (non-oxidative stage)
Step 2 of 3: transaldolase (EC 2.2.1.2). Genes: Taldo1 (TODMEX_R02536, A0A851DKD1)
  D-sedoheptulose 7-phosphate + D-glyceraldehyde 3-phosphate = D-erythrose 4-phosphate + beta-D-fructose 6-phosphate [RHEA:17053]

Sub-pathway: D-ribulose 5-phosphate from D-glucose 6-phosphate (oxidative stage)
Step 2 of 3: 6-phosphogluconolactonase (EC 3.1.1.31). Genes: Pgls (TODMEX_R06844, A0A851D7R6)
  6-phospho-D-glucono-1,5-lactone + H2O = 6-phospho-D-gluconate + H(+) [RHEA:12556]
Step 3 of 3: phosphogluconate dehydrogenase (NADP(+)-dependent, decarboxylating) (EC 1.1.1.44). Genes: Pgd (TODMEX_R01617, A0A851DUU5)
  6-phospho-D-gluconate + NADP(+) = D-ribulose 5-phosphate + CO2 + NADPH [RHEA:10116]

Not placed at a step:
Other members. Genes: Rpia (TODMEX_R04732, A0A851DC84)
